MapMan bin: Protein homeostasis > ubiquitin-proteasome system > ubiquitin-fold protein conjugation > ubiquitin conjugation (ubiquitylation) > ubiquitin-ligase E3 activities > RING-domain E3 ligase activities > RING-H2-class ligase activities
Species: Coffea canephora
Database: MapMan bin assignment (PLAZA 5.0)
Identifier: 19.2.2.1.4.3.3
Parent bin: Protein homeostasis > ubiquitin-proteasome system > ubiquitin-fold protein conjugation > ubiquitin conjugation (ubiquitylation) > ubiquitin-ligase E3 activities > RING-domain E3 ligase activities
Child terms with annotated genes: Protein homeostasis > ubiquitin-proteasome system > ubiquitin-fold protein conjugation > ubiquitin conjugation (ubiquitylation) > ubiquitin-ligase E3 activities > RING-domain E3 ligase activities > RING-H2-class ligase activities > ATL-subclass ligase (39); Protein homeostasis > ubiquitin-proteasome system > ubiquitin-fold protein conjugation > ubiquitin conjugation (ubiquitylation) > ubiquitin-ligase E3 activities > RING-domain E3 ligase activities > RING-H2-class ligase activities > BTL-subclass ligase (7); Protein homeostasis > ubiquitin-proteasome system > ubiquitin-fold protein conjugation > ubiquitin conjugation (ubiquitylation) > ubiquitin-ligase E3 activities > RING-domain E3 ligase activities > RING-H2-class ligase activities > CTL-subclass ligase (12); Protein homeostasis > ubiquitin-proteasome system > ubiquitin-fold protein conjugation > ubiquitin conjugation (ubiquitylation) > ubiquitin-ligase E3 activities > RING-domain E3 ligase activities > RING-H2-class ligase activities > ubiquitin protein ligase (BRIZ) (2); Protein homeostasis > ubiquitin-proteasome system > ubiquitin-fold protein conjugation > ubiquitin conjugation (ubiquitylation) > ubiquitin-ligase E3 activities > RING-domain E3 ligase activities > RING-H2-class ligase activities > ubiquitin protein ligase (RIN) (1); Protein homeostasis > ubiquitin-proteasome system > ubiquitin-fold protein conjugation > ubiquitin conjugation (ubiquitylation) > ubiquitin-ligase E3 activities > RING-domain E3 ligase activities > RING-H2-class ligase activities > ubiquitin protein ligase (RFI2) (1); Protein homeostasis > ubiquitin-proteasome system > ubiquitin-fold protein conjugation > ubiquitin conjugation (ubiquitylation) > ubiquitin-ligase E3 activities > RING-domain E3 ligase activities > RING-H2-class ligase activities > ubiquitin protein ligase (RIE1) (7); Protein homeostasis > ubiquitin-proteasome system > ubiquitin-fold protein conjugation > ubiquitin conjugation (ubiquitylation) > ubiquitin-ligase E3 activities > RING-domain E3 ligase activities > RING-H2-class ligase activities > ubiquitin protein ligase (BRH) (2)

Protein homeostasis > ubiquitin-proteasome system > ubiquitin-fold protein conjugation > ubiquitin conjugation (ubiquitylation) > ubiquitin-ligase E3 activities > RING-domain E3 ligase activities > RING-H2-class ligase activities > ATL-subclass ligase (39):
- Cc01_g10140
- Cc01_g12250
- Cc01_g14520
- Cc01_g18430
- Cc02_g01710
- Cc02_g05400
- Cc02_g08020
- Cc02_g10070
- Cc02_g18090
- Cc02_g21130
- Cc02_g25580
- Cc02_g26240
- Cc02_g33750
- Cc02_g37240
- Cc02_g38670
- Cc03_g05390
- Cc04_g00640
- Cc04_g12920
- Cc04_g15150
- Cc05_g08050
- Cc05_g13670
- Cc06_g04760
- Cc06_g06760
- Cc06_g10160
- Cc06_g11910
- Cc06_g12920
- Cc06_g13960
- Cc07_g02430
- Cc07_g11290
- Cc07_g12050
- Cc07_g14510
- Cc07_g17420
- Cc08_g02930
- Cc08_g02970
- Cc08_g16350
- Cc10_g01210
- Cc10_g06570
- Cc10_g06590
- Cc10_g16100

Protein homeostasis > ubiquitin-proteasome system > ubiquitin-fold protein conjugation > ubiquitin conjugation (ubiquitylation) > ubiquitin-ligase E3 activities > RING-domain E3 ligase activities > RING-H2-class ligase activities > BTL-subclass ligase (7):
Cc00_g05130, Cc01_g00280, Cc01_g13220, Cc02_g07560, Cc02_g36170, Cc04_g08480, Cc10_g01520

Protein homeostasis > ubiquitin-proteasome system > ubiquitin-fold protein conjugation > ubiquitin conjugation (ubiquitylation) > ubiquitin-ligase E3 activities > RING-domain E3 ligase activities > RING-H2-class ligase activities > CTL-subclass ligase (12):
- Cc00_g05370
- Cc00_g06090
- Cc02_g03340
- Cc02_g18950
- Cc02_g27840
- Cc04_g06840
- Cc05_g11530
- Cc06_g03760
- Cc09_g09120
- Cc10_g04640
- Cc11_g03510
- Cc11_g09640

Protein homeostasis > ubiquitin-proteasome system > ubiquitin-fold protein conjugation > ubiquitin conjugation (ubiquitylation) > ubiquitin-ligase E3 activities > RING-domain E3 ligase activities > RING-H2-class ligase activities > ubiquitin protein ligase (BRIZ) (2):
- Cc06_g08180
- Cc11_g03280

Protein homeostasis > ubiquitin-proteasome system > ubiquitin-fold protein conjugation > ubiquitin conjugation (ubiquitylation) > ubiquitin-ligase E3 activities > RING-domain E3 ligase activities > RING-H2-class ligase activities > ubiquitin protein ligase (RIN) (1):
- Cc02_g04230

Protein homeostasis > ubiquitin-proteasome system > ubiquitin-fold protein conjugation > ubiquitin conjugation (ubiquitylation) > ubiquitin-ligase E3 activities > RING-domain E3 ligase activities > RING-H2-class ligase activities > ubiquitin protein ligase (RFI2) (1):
Cc02_g34200

Protein homeostasis > ubiquitin-proteasome system > ubiquitin-fold protein conjugation > ubiquitin conjugation (ubiquitylation) > ubiquitin-ligase E3 activities > RING-domain E3 ligase activities > RING-H2-class ligase activities > ubiquitin protein ligase (RIE1) (7):
- Cc06_g22040
- Cc05_g15260
- Cc02_g37400
- Cc06_g22800
- Cc11_g07290
- Cc08_g08340
- Cc00_g21760

Protein homeostasis > ubiquitin-proteasome system > ubiquitin-fold protein conjugation > ubiquitin conjugation (ubiquitylation) > ubiquitin-ligase E3 activities > RING-domain E3 ligase activities > RING-H2-class ligase activities > ubiquitin protein ligase (BRH) (2):
Cc02_g38340 Cc08_g15040
